Organism: Rattus norvegicus (translated from human by orthology)
Evidence: text mining, prediction, high-throughput screens or automatic expansion of pathway diagrams; not curated as such by hand

Text-mined or predicted regulation:
1. A6J4J4 acts on [this gene product] [NetworKIN; PMID 17570479]
2. Prkdc acts on [this gene product] [NetworKIN; PMID 17570479]
3. Transcription factors without a cited paper, each regulates transcription of [this gene product]: A0A8I5ZJF5, A6HRJ3, A6IQQ6, A6JL60, Arid2, Cebpz, Etv1, Irf3, Klf1, Klf5, Mxi1, Sp2, Stat5b, Tbp, Tfdp1, Usf2, Zfp318, Zfx [ReMap, DoRothEA confidence D]; A0A8I5ZMQ8, Ets1, Fos, Foxp1, Gata3, Mitf, Spi1, Tal1, Tp53 [PAZAR, DoRothEA confidence D]; E2f4 [PAZAR, ReMap, DoRothEA confidence B]; Hnf4a [ENCODE-distal, PAZAR, DoRothEA confidence D]; Hnf4g [ENCODE-distal]; Nfya [ENCODE-proximal, HOCOMOCO, ReMap, DoRothEA confidence C]; Nfyb [ENCODE-proximal, ReMap, DoRothEA confidence D]

Target: Anapc5
Identifier: A0A0H2UH97